A KEGG organism pathway
Organism: Virgibacillus dokdonensis (Prokaryotes > Bacteria > Bacilli > Virgibacillus)
Genes are placed on KEGG's reference pathway by orthology. The organism may not use every step.

Reactions:
L-Selenocysteine => L-Alanine + Hydrogen selenide. L-Selenocysteine + Reduced acceptor <=> Hydrogen selenide + L-Alanine + Acceptor (R03599, EC 4.4.1.16). Catalysed by cysteine desulfurase / selenocysteine lyase: csd (A21D_00047).
Hydrogen selenide => Selenophosphoric acid. ATP + Hydrogen selenide + H2O <=> AMP + Selenophosphoric acid + Orthophosphate (R03595, EC 2.7.9.3). Catalysed by selenide, water dikinase: selD (A21D_02743).
L-Seryl-tRNA(Sec) + Selenophosphoric acid => L-Selenocysteinyl-tRNA(Sec). L-Seryl-tRNA(Sec) + Selenophosphoric acid <=> L-Selenocysteinyl-tRNA(Sec) + Orthophosphate (R08219, EC 2.9.1.1). Catalysed by L-seryl-tRNA(Ser) seleniumtransferase: selA (A21D_00558).
Selenate => Adenylyl selenate. ATP + Selenate <=> Diphosphate + Adenylyl selenate (R04929, EC 2.7.7.4). Catalysed by sulfate adenylyltransferase: sat (A21D_01521).
L-Selenocysteine => L-Selenocystathionine. O-Phosphorylhomoserine + L-Selenocysteine <=> L-Selenocystathionine + Orthophosphate (R04944, EC 2.5.1.48). Catalysed by cystathionine gamma-synthase: metI (A21D_02279).
L-Selenocystathionine => Selenohomocysteine. L-Selenocystathionine + H2O <=> Selenohomocysteine + Ammonia + Pyruvate (R04941, EC 4.4.1.13). Catalysed by cysteine-S-conjugate beta-lyase: patB_1 (A21D_00479), patB_2 (A21D_02854).
Selenohomocysteine => L-Selenomethionine. Selenohomocysteine + 5-Methyltetrahydropteroyltri-L-glutamate <=> L-Selenomethionine + Tetrahydropteroyltri-L-glutamate (R09365, EC 2.1.1.13, 2.1.1.14). Catalysed by 5-methyltetrahydropteroyltriglutamate--homocysteine methyltransferase: metE (A21D_01128); methionine synthase / methylenetetrahydrofolate reductase (NADH): yitJ (A21D_01129).
L-Selenomethionine => Selenomethionyl-tRNA(Met). ATP + L-Selenomethionine + tRNA(Met) <=> AMP + Diphosphate + Selenomethionyl-tRNA(Met) (R04773, EC 6.1.1.10). Catalysed by methionyl-tRNA synthetase: metG_2 (A21D_00417), metG_3 (A21D_00497), metG_4 (A21D_01389).
L-Selenocysteine => L-Selenocystathionine. O-Succinyl-L-homoserine + L-Selenocysteine <=> L-Selenocystathionine + Succinate (R04946, EC 2.5.1.48). Catalysed by cystathionine gamma-synthase: metI.
Selenite => Hydrogen selenide. Hydrogen selenide + 3 NADP+ + 3 H2O <=> Selenite + 3 NADPH + 5 H+ (R03596, EC 1.8.1.9). Catalysed by thioredoxin reductase (NADPH): trxB (A21D_00135).
Methylselenic acid => Methaneselenol. 2 NADPH + 2 H+ + Methylselenic acid <=> 2 NADP+ + 2 H2O + Methaneselenol (R09372, EC 1.8.1.9). Catalysed by thioredoxin reductase (NADPH): trxB.

This pathway is Selenocompound metabolism - Virgibacillus dokdonensis.
KEGG pathway vpn00450
Class: Metabolism > Metabolism of other amino acids
